Clusters of the STRING functional association network
Organism: Rosa chinensis

ABC-type xenobiotic transporter activity, and E3 ubiquitin-protein ligase RNF5/RNF185-like: A0A2P6P6D9, A0A2P6PNM9, A0A2P6PYJ1, A0A2P6QKX9, A0A2P6QZQ7, A0A2P6QZR0, A0A2P6R3X7, A0A2P6RGC9, A0A2P6RGD0, A0A2P6RN14, A0A2P6RN58, A0A2P6RXY3, A0A2P6RXY6, A0A2P6RYN8, A0A2P6RZT3, A0A2P6RZT4, A0A2P6S2E3, A0A2P6SB80, A0A2P6SLX3, A0A2P6SPL5, A0A2P6SQL3
ABC-type xenobiotic transporter activity, and E3 ubiquitin-protein ligase RNF5/RNF185-like: A0A2P6PYJ1, A0A2P6QKX9, A0A2P6QZQ7, A0A2P6QZR0, A0A2P6R3X7, A0A2P6RGC9, A0A2P6RGD0, A0A2P6RN58, A0A2P6RXY3, A0A2P6RXY6, A0A2P6RYN8, A0A2P6RZT3, A0A2P6RZT4, A0A2P6S2E3, A0A2P6SB80, A0A2P6SQL3
ABC-type xenobiotic transporter activity: A0A2P6QZR0, A0A2P6RGC9, A0A2P6RGD0, A0A2P6RXY3, A0A2P6RXY6
E3 ubiquitin-protein ligase RNF5/RNF185-like, and ABC-type xenobiotic transporter activity: A0A2P6QZQ7, A0A2P6R3X7, A0A2P6RYN8, A0A2P6RZT3, A0A2P6RZT4, A0A2P6S2E3, A0A2P6SB80
Methylesterase/Alpha-hydroxynitrile lyase, and E3 ubiquitin-protein ligase RNF5/RNF185-like: A0A2P6P6D9, A0A2P6PNM9, A0A2P6RN14, A0A2P6SLX3, A0A2P6SPL5
LOG family, and ABC-type xenobiotic transporter activity: A0A2P6QCV5, A0A2P6QD06, A0A2P6RDF5, A0A2P6RN08, A0A2P6S705, A0A2P6SPH1
Type 1 protein exporter, and ABC transporter C family, six-transmembrane helical domain 1: A0A2P6Q6Z6, A0A2P6QCH3, A0A2P6QNR1, A0A2P6R0W8, A0A2P6RYW1, A0A2P6SDD5
Mixed, incl. U11/U12 snRNP, and PWI, domain in splicing factors: A0A2P6Q5A2, A0A2P6QVS4, A0A2P6R3Y8, A0A2P6RH19, A0A2P6SMB9
Coiled-coil domain-containing protein 124 /Oxs1, and ABC transporters: A0A2P6QGA6, A0A2P6QZP7, A0A2P6QZQ2, A0A2P6RIV2, A0A2P6RJT6
Mixed, incl. Cutin transport, and Lipase, GDSL, active site: A0A2P6PA62, A0A2P6PKB0, A0A2P6PTN6, A0A2P6PUU4, A0A2P6R9C8, A0A2P6RJA2
Mostly uncharacterized, incl. Lariat debranching enzyme, C-terminal, and Suppression of apoptosis: A0A2P6PCX2, A0A2P6PGB8, A0A2P6PV47, A0A2P6PY57, A0A2P6Q984, A0A2P6QNK8, A0A2P6QSC2, A0A2P6QXR5, A0A2P6R542, A0A2P6R7N7, A0A2P6RAD5, A0A2P6RIA2, A0A2P6RKA5, A0A2P6RLG7, A0A2P6RRV9, A0A2P6RW00, A0A2P6RX17, A0A2P6SAF6, A0A2P6SBV5, A0A2P6SEF6, A0A2P6SHW5, A0A2P6SJA1
Mostly uncharacterized, incl. Suppression of apoptosis, and ABC transporter, CbiO/EcfA subunit: A0A2P6PCX2, A0A2P6PGB8, A0A2P6Q984, A0A2P6QNK8, A0A2P6QSC2, A0A2P6QXR5, A0A2P6R542, A0A2P6RAD5, A0A2P6RLG7, A0A2P6RRV9, A0A2P6SBV5, A0A2P6SEF6
Mixed, incl. Suppression of apoptosis, and Acylglycerol transport: A0A2P6Q984, A0A2P6QSC2, A0A2P6R542, A0A2P6RAD5, A0A2P6RRV9, A0A2P6SEF6
Lariat debranching enzyme, C-terminal, and Cwf19-like protein: A0A2P6PY57, A0A2P6RKA5, A0A2P6RW00, A0A2P6SHW5, A0A2P6SJA1
Pigment accumulation in tissues, and ABC transporters in lipid homeostasis: A0A2P6PA64, A0A2P6RAE9, A0A2P6RAZ9, A0A2P6S7S6, A0A2P6SJW6, A0A2P6SPL1
Mixed, incl. Cell death in response to hydrogen peroxide, and Tetrapeptide transporter, OPT1/isp4: A0A2P6P3W6, A0A2P6PVD3, A0A2P6QDT0, A0A2P6QNF8, A0A2P6QNH9, A0A2P6SNS5
Pentatricopeptide repeat-containing protein At1g15510-like, and E+ motif: A0A2P6RJ71, A0A2P6RVY2, A0A2P6S2Z3, A0A2P6SAB7, A0A2P6SK32
Mixed, incl. Splicing factor, RBM39-like, and Splicing factor 1 helix-hairpin domain: A0A2P6PSU5, A0A2P6PSV3, A0A2P6QPM4, A0A2P6RWQ6, A0A2P6S062, A0A2P6S7A9, A0A2P6S7B3, A0A2P6SM75
GDSL-like Lipase/Acylhydrolase, and Glycosyl hydrolase family 100: A0A2P6P1F1, A0A2P6P2M3, A0A2P6P966, A0A2P6PEC7, A0A2P6PGS8, A0A2P6PJA5, A0A2P6PMC3, A0A2P6PRT7, A0A2P6PX91, A0A2P6PXA3, A0A2P6PZ68, A0A2P6Q4L2, A0A2P6Q4L4, A0A2P6Q544, A0A2P6Q546, A0A2P6Q547, A0A2P6Q570, A0A2P6Q6V0, A0A2P6QDF8, A0A2P6QGH4, A0A2P6QJT1, A0A2P6QSV4, A0A2P6QSW1, A0A2P6QZA5, A0A2P6R692, A0A2P6R7M1, A0A2P6RLG6, A0A2P6RLH3, A0A2P6RLJ3, A0A2P6RLP8, A0A2P6RTR8, A0A2P6RUS6, A0A2P6RYI0, A0A2P6S133, A0A2P6S5F6, A0A2P6SI50, A0A2P6SIM3, A0A2P6SJD5
Mixed, incl. Glycosyl hydrolase family 100, and Sulfiredoxin: A0A2P6P1F1, A0A2P6P2M3, A0A2P6P966, A0A2P6PEC7, A0A2P6PGS8, A0A2P6PJA5, A0A2P6PX91, A0A2P6PZ68, A0A2P6Q6V0, A0A2P6QDF8, A0A2P6QJT1, A0A2P6QZA5, A0A2P6R692, A0A2P6R7M1, A0A2P6RTR8, A0A2P6RYI0, A0A2P6S133, A0A2P6S5F6, A0A2P6SI50, A0A2P6SIM3
Mixed, incl. Glycosyl hydrolase family 100, and Sulfiredoxin: A0A2P6P1F1, A0A2P6P966, A0A2P6PJA5, A0A2P6PZ68, A0A2P6QDF8, A0A2P6QZA5, A0A2P6R692, A0A2P6R7M1, A0A2P6RTR8, A0A2P6RYI0, A0A2P6S133, A0A2P6S5F6, A0A2P6SI50
Mixed, incl. Glycosyl hydrolase family 100, and Tetratricopeptide repeat protein 38: A0A2P6P1F1, A0A2P6P966, A0A2P6PJA5, A0A2P6PZ68, A0A2P6QZA5, A0A2P6RYI0, A0A2P6S5F6
Mixed, incl. Alkaline and neutral invertase, and Sulfiredoxin: A0A2P6QDF8, A0A2P6R692, A0A2P6R7M1, A0A2P6RTR8, A0A2P6S133, A0A2P6SI50
GDSL-like Lipase/Acylhydrolase: A0A2P6PMC3, A0A2P6PRT7, A0A2P6PXA3, A0A2P6Q4L2, A0A2P6Q4L4, A0A2P6Q544, A0A2P6Q546, A0A2P6Q547, A0A2P6Q570, A0A2P6QGH4, A0A2P6QSV4, A0A2P6QSW1, A0A2P6RLG6, A0A2P6RLH3, A0A2P6RLJ3, A0A2P6RLP8, A0A2P6RUS6, A0A2P6SJD5
GDSL-like Lipase/Acylhydrolase: A0A2P6PMC3, A0A2P6PRT7, A0A2P6Q4L2, A0A2P6Q4L4, A0A2P6Q544, A0A2P6Q546, A0A2P6Q547, A0A2P6Q570, A0A2P6RLG6, A0A2P6RLH3, A0A2P6RLJ3, A0A2P6SJD5
GDSL lipase/esterase: A0A2P6PRT7, A0A2P6Q544, A0A2P6Q546, A0A2P6Q570, A0A2P6SJD5
GDSL-like Lipase/Acylhydrolase: A0A2P6Q4L2, A0A2P6Q4L4, A0A2P6RLG6, A0A2P6RLH3, A0A2P6RLJ3
GDSL-like Lipase/Acylhydrolase: A0A2P6PXA3, A0A2P6QGH4, A0A2P6QSV4, A0A2P6QSW1, A0A2P6RLP8, A0A2P6RUS6
Mixed, incl. Zinc-ribbon, and D-galactoside/L-rhamnose binding SUEL lectin domain superfamily: A0A2P6P5A1, A0A2P6P5V6, A0A2P6P5Y9, A0A2P6PDC5, A0A2P6PIA2, A0A2P6PMS4, A0A2P6PTA8, A0A2P6PU28, A0A2P6Q1T9, A0A2P6Q578, A0A2P6Q9Z3, A0A2P6QCR9, A0A2P6QGR8, A0A2P6QSV9, A0A2P6R3X1, A0A2P6R7S2, A0A2P6RB52, A0A2P6RBN6, A0A2P6RBP7, A0A2P6RIQ7, A0A2P6RKT7, A0A2P6RR30, A0A2P6RZJ0, A0A2P6S6F4
Mixed, incl. Zinc-ribbon, and D-galactoside/L-rhamnose binding SUEL lectin domain superfamily: A0A2P6P5A1, A0A2P6P5V6, A0A2P6PMS4, A0A2P6PTA8, A0A2P6Q1T9, A0A2P6Q578, A0A2P6Q9Z3, A0A2P6QCR9, A0A2P6QGR8, A0A2P6R3X1, A0A2P6R7S2, A0A2P6RBN6, A0A2P6RBP7, A0A2P6RIQ7, A0A2P6RKT7, A0A2P6RZJ0
Mixed, incl. Short-chain carboxylesterase activity, and SGNH hydrolase-type esterase domain: A0A2P6P5A1, A0A2P6P5V6, A0A2P6QGR8, A0A2P6RBP7, A0A2P6RIQ7
Mixed, incl. Plant La-related protein, RNA recognition motif, and Zinc-ribbon: A0A2P6PMS4, A0A2P6PTA8, A0A2P6Q1T9, A0A2P6RKT7, A0A2P6RZJ0
Mixed, incl. Zinc-ribbon, and Protein of unknown function DUF3675: A0A2P6P5Y9, A0A2P6PDC5, A0A2P6PIA2, A0A2P6PU28, A0A2P6RB52, A0A2P6S6F4
Mixed, incl. Calmodulin-dependent protein kinase activity, and Receptor-like kinase WAK-like: A0A2P6P3V5, A0A2P6P4V3, A0A2P6P8K2, A0A2P6PE09, A0A2P6PKY1, A0A2P6PMS0, A0A2P6PYC6, A0A2P6Q6E5, A0A2P6Q6H4, A0A2P6QAB0, A0A2P6QAI8, A0A2P6QG97, A0A2P6QJN0, A0A2P6QMG0, A0A2P6QMJ2, A0A2P6QNR5, A0A2P6QQF8, A0A2P6QQK6, A0A2P6QQM8, A0A2P6QSM4, A0A2P6QZU6, A0A2P6R3Z9, A0A2P6R5L5, A0A2P6R9T7, A0A2P6RE08, A0A2P6RF60, A0A2P6RIM7, A0A2P6RMI7, A0A2P6RML8, A0A2P6RMS4, A0A2P6RN73, A0A2P6RN97, A0A2P6RN99, A0A2P6RNC7, A0A2P6RNJ6, A0A2P6RNT2, A0A2P6RRI1, A0A2P6RUD8, A0A2P6RW13, A0A2P6S004, A0A2P6S0B0, A0A2P6SAE8, A0A2P6SCM3, A0A2P6SHL3, A0A2P6SHL4, A0A2P6SHM3, A0A2P6SHT6, A0A2P6SPD3
Mixed, incl. Calmodulin-dependent protein kinase activity, and Powdery mildew resistance protein, RPW8 domain: A0A2P6P4V3, A0A2P6P8K2, A0A2P6PMS0, A0A2P6Q6E5, A0A2P6QAI8, A0A2P6QJN0, A0A2P6QMJ2, A0A2P6QNR5, A0A2P6QQF8, A0A2P6QQK6, A0A2P6QQM8, A0A2P6QSM4, A0A2P6QZU6, A0A2P6R3Z9, A0A2P6R9T7, A0A2P6RE08, A0A2P6RMI7, A0A2P6RML8, A0A2P6RMS4, A0A2P6RN73, A0A2P6RN97, A0A2P6RN99, A0A2P6RNC7, A0A2P6RNJ6, A0A2P6RNT2, A0A2P6RRI1, A0A2P6RUD8, A0A2P6S004, A0A2P6S0B0, A0A2P6SAE8, A0A2P6SCM3, A0A2P6SHL3, A0A2P6SHT6, A0A2P6SPD3
Mixed, incl. Calcium-dependent protein kinase activity, and Proline-rich receptor-like protein kinase PERK1-13-like: A0A2P6P4V3, A0A2P6PMS0, A0A2P6Q6E5, A0A2P6QQK6, A0A2P6QQM8, A0A2P6R3Z9, A0A2P6RE08, A0A2P6RMI7, A0A2P6RMS4, A0A2P6RN73, A0A2P6RNC7, A0A2P6RNJ6, A0A2P6RNT2, A0A2P6RRI1, A0A2P6S0B0, A0A2P6SAE8, A0A2P6SPD3
Mixed, incl. Calcium-dependent protein kinase activity, and Proline-rich receptor-like protein kinase PERK1-13-like: A0A2P6P4V3, A0A2P6PMS0, A0A2P6QQK6, A0A2P6R3Z9, A0A2P6RE08, A0A2P6RMI7, A0A2P6RN73, A0A2P6RNC7, A0A2P6RNJ6, A0A2P6RRI1, A0A2P6SAE8
Mixed, incl. Proline-rich receptor-like protein kinase PERK1-13-like, and Calcium-dependent protein kinase activity: A0A2P6PMS0, A0A2P6QQK6, A0A2P6R3Z9, A0A2P6RMI7, A0A2P6RN73, A0A2P6RRI1
Mixed, incl. EGF-type aspartate/asparagine hydroxylation site, and Calcium-dependent protein kinase activity: A0A2P6Q6E5, A0A2P6QQM8, A0A2P6RMS4, A0A2P6S0B0, A0A2P6SPD3
Mostly uncharacterized, incl. MAP kinase kinase kinase activity, and Wall-associated kinase: A0A2P6P8K2, A0A2P6QAI8, A0A2P6QJN0, A0A2P6QMJ2, A0A2P6QNR5, A0A2P6QQF8, A0A2P6QSM4, A0A2P6QZU6, A0A2P6RML8, A0A2P6RN97, A0A2P6RN99, A0A2P6RUD8, A0A2P6S004, A0A2P6SCM3, A0A2P6SHL3, A0A2P6SHT6
